Chlorophyll cycle

Organism: Trifolium pratense
Source: Plant Reactome R-TPR-1119320; GO: chlorophyll cycle (GO:0033354)

Inferred computationally, by protein orthology, from the curated rice pathway; names of forms and residue numbers follow that pathway's proteins.

Parent pathway: Cofactor biosyntheses

Steps:

Step 1: chlorophyll a+diphosphate->chlorophyllide a+phytyl-PP
chlorophyll a + PPi -> chlorophyllide a + phytyl-PP
Takes place in: plastid stroma
Where:
  phytyl-PP = (E)-3,7,11,15-tetramethylhexadec-2-en-1-yl diphosphate